Protein modification > lipidation > glycophosphatidylinositol (GPI) anchor addition > GPI pre-assembly > mannosyltransferase-II (PIG-V)
Sorghum bicolor, MapMan bin assignment (PLAZA 5.0)

Identifier: 18.3.4.1.4
Parent bin: Protein modification > lipidation > glycophosphatidylinositol (GPI) anchor addition > GPI pre-assembly

Genes assigned to this bin (1):
- LOC8074978 (GPI mannosyltransferase 2)
